PlantSEED subsystem: Chlorophyll Biosynthesis

Organism: Setaria italica. PlantSEED functional roles with their genes and reactions; genes were assigned by protein similarity to curated Arabidopsis enzymes.

Uroporphyrinogen III decarboxylase (EC 4.1.1.37)
  genes: Si001690m, Si036029m
  4 H+ + UroporphyrinogenIII => 4 CO2 + CoproporphyrinogenIII
Coproporphyrinogen III oxidase, aerobic (EC 1.3.3.3)
  genes: Si014020m, Si010291m
  O2 + 2 H+ + CoproporphyrinogenIII => 2 H2O + 2 CO2 + ProtoporphyrinogenIX
Protoporphyrinogen IX oxidase, aerobic, HemY (EC 1.3.3.4)
  genes: Si009767m, Si000973m
  3 O2 + 2 ProtoporphyrinogenIX <=> 6 H2O + 2 Protoporphyrin
Protoporphyrin IX Mg-chelatase subunit D (EC 6.6.1.1)
  genes: Si034376m
  H2O + ATP + Mg + Protoporphyrin <=> ADP + Phosphate + 3 H+ + Mg-protoporphyrin IX
Protoporphyrin IX Mg-chelatase subunit H (EC 6.6.1.1)
  genes: Si009191m
  H2O + ATP + Mg + Protoporphyrin <=> ADP + Phosphate + 3 H+ + Mg-protoporphyrin IX
Protoporphyrin IX Mg-chelatase subunit I (EC 6.6.1.1)
  genes: Si010211m
  H2O + ATP + Mg + Protoporphyrin <=> ADP + Phosphate + 3 H+ + Mg-protoporphyrin IX
Mg-protoporphyrin O-methyltransferase (EC 2.1.1.11)
  genes: Si006879m
  S-Adenosyl-L-methionine + Mg-protoporphyrin IX <=> S-Adenosyl-homocysteine + Mg-Protoporphyrin IX 13-monomethyl ester
Mg protoporphyrin IX monomethyl ester oxidative cyclase (aerobic) (EC 1.14.13.81)
  genes: Si001632m
  NADPH + O2 + H+ + Mg-Protoporphyrin IX 13-monomethyl ester => H2O + NADP + 13(1)-Hydroxy-Mg-protoporphyrin IX 13-monomethyl ester
  NADPH + O2 + H+ + 13(1)-Oxo-Mg-protoporphyrin IX 13-monomethyl ester => 2 H2O + NADP + Divinylprotochlorophyllide
  NADPH + O2 + H+ + 13(1)-Hydroxy-Mg-protoporphyrin IX 13-monomethyl ester => 2 H2O + NADP + 13(1)-Oxo-Mg-protoporphyrin IX 13-monomethyl ester
Divinyl (proto)chlorophyllide a 8-vinyl-reductase (EC 1.3.1.75)
  genes: Si035952m
  NADPH + H+ + Divinylprotochlorophyllide <=> NADP + monovinyl protochlorophyllide a
Geranylgeranyl diphosphate reductase (EC 1.3.1.83)
  genes: Si004482m, Si017037m
  NADPH + H+ + Tetrahydrogeranylgeranyl diphosphate => NADP + Phytyl diphosphate
  NADPH + H+ + Dihydrogeranylgeranyl diphosphate => NADP + Tetrahydrogeranylgeranyl diphosphate
  NADPH + H+ + Geranylgeranyl diphosphate => NADP + Dihydrogeranylgeranyl diphosphate
  NADPH + H+ + GG-chl a <=> NADP + dihydroGG-chl a
  NADPH + 2 H+ + tetrahydroGG-chl a <=> NADP + Chlorophyll a
  NADPH + H+ + dihydroGG-chl a <=> NADP + tetrahydroGG-chl a
Chlorophyll a synthase ChlG (EC 2.5.1.62)
  genes: Si001851m
  2 H+ + Chlorophyllide + Phytyl diphosphate <=> PPi + Chlorophyll a
  H+ + Geranylgeranyl diphosphate + Chlorophyllide <=> PPi + GG-chl a
Light-dependent protochlorophyllide reductase (EC 1.3.1.33)
  genes: Si039840m, Si022300m
  NADP + Chlorophyllide <=> NADPH + H+ + monovinyl protochlorophyllide a

Class: Cofactors

MetaCyc pathways covered: 3,8-divinyl-chlorophyllide a biosynthesis I (aerobic, light-dependent); chlorophyll a biosynthesis II; chlorophyll a biosynthesis I